Pathway: Pinene, camphor and geraniol degradation - Oligella urethralis
KEGG pathway our00907
Organism: Oligella urethralis (Prokaryotes > Bacteria > Betaproteobacteria > Oligella)
The steps and any description are KEGG's general ones. This genome's genes are matched to them by orthology.
Class: Metabolism > Metabolism of terpenoids and polyketides

Reactions
  3-Hydroxy-3-(4-methylpent-3-en-1-yl)glutaryl-CoA => 7-Methyl-3-oxo-6-octenoyl-CoA. 3-Hydroxy-3-(4-methylpent-3-en-1-yl)glutaryl-CoA <=> 7-Methyl-3-oxo-6-octenoyl-CoA + Acetate (R08090, EC 4.1.3.4). Catalysed by hydroxymethylglutaryl-CoA lyase: CEQ07_00500.
  7-Methyl-3-oxo-6-octenoyl-CoA => 5-Methylhex-4-enoyl-CoA. 7-Methyl-3-oxo-6-octenoyl-CoA + CoA <=> 5-Methylhex-4-enoyl-CoA + Acetyl-CoA (R08091, EC 2.3.1.16). Catalysed by acetyl-CoA acyltransferase: CEQ07_10785.
  (2E)-5-Methylhexa-2,4-dienoyl-CoA => 3-Hydroxy-5-methylhex-4-enoyl-CoA. (2E)-5-Methylhexa-2,4-dienoyl-CoA + H2O <=> 3-Hydroxy-5-methylhex-4-enoyl-CoA (R08093, EC 4.2.1.17). Catalysed by 3-hydroxyacyl-CoA dehydrogenase / enoyl-CoA hydratase / 3-hydroxybutyryl-CoA epimerase / enoyl-CoA isomerase: CEQ07_00290.
  3-Hydroxy-5-methylhex-4-enoyl-CoA => 5-Methyl-3-oxo-4-hexenoyl-CoA. 3-Hydroxy-5-methylhex-4-enoyl-CoA + NAD+ <=> 5-Methyl-3-oxo-4-hexenoyl-CoA + NADH + H+ (R08094, EC 1.1.1.35). Catalysed by 3-hydroxyacyl-CoA dehydrogenase / enoyl-CoA hydratase / 3-hydroxybutyryl-CoA epimerase / enoyl-CoA isomerase: CEQ07_00290.
  5-Methyl-3-oxo-4-hexenoyl-CoA => 3-Methylcrotonyl-CoA. 5-Methyl-3-oxo-4-hexenoyl-CoA + CoA <=> 3-Methylcrotonyl-CoA + Acetyl-CoA (R08095, EC 2.3.1.16). Catalysed by acetyl-CoA acyltransferase: CEQ07_10785.
  cis-2-Methyl-5-isopropylhexa-2,5-dienoyl-CoA => 3-Hydroxy-2,6-dimethyl-5-methylene-heptanoyl-CoA. cis-2-Methyl-5-isopropylhexa-2,5-dienoyl-CoA + H2O <=> 3-Hydroxy-2,6-dimethyl-5-methylene-heptanoyl-CoA (R06411, EC 4.2.1.17). Catalysed by 3-hydroxyacyl-CoA dehydrogenase / enoyl-CoA hydratase / 3-hydroxybutyryl-CoA epimerase / enoyl-CoA isomerase: CEQ07_00290.
  trans-2-Methyl-5-isopropylhexa-2,5-dienoyl-CoA => 3-Hydroxy-2,6-dimethyl-5-methylene-heptanoyl-CoA. trans-2-Methyl-5-isopropylhexa-2,5-dienoyl-CoA + H2O <=> 3-Hydroxy-2,6-dimethyl-5-methylene-heptanoyl-CoA (R06412, EC 4.2.1.17). Catalysed by 3-hydroxyacyl-CoA dehydrogenase / enoyl-CoA hydratase / 3-hydroxybutyryl-CoA epimerase / enoyl-CoA isomerase: CEQ07_00290.
